Organism: Trochodendron aralioides
Source: MapMan bin assignment (PLAZA 5.0)

Component (3):
TAR624G0784 TAR633G2252 TAR623G0696

Component (5):
TAR371G0403, TAR374G0252, TAR374G0883, TAR622G1027, TAR629G1877

Catalytic component (5):
TAR374G0674, TAR374G0767, TAR623G0674, TAR629G2989, TAR633G0999

Scaffolding component (3):
TAR629G0395, TAR374G0064, TAR622G0829

Regulatory component TON2/FASS (2):
TAR636G0963, TAR365G0597

MapMan bin: Cell cycle organisation > cytokinesis > preprophase microtubule organization > TON1-TRM-PP2A (TTP) preprophase band formation complex
Identifier: 13.4.1.2
Parent bin: Cell cycle organisation > cytokinesis > preprophase microtubule organization
Child terms with annotated genes: Cell cycle organisation > cytokinesis > preprophase microtubule organization > TON1-TRM-PP2A (TTP) preprophase band formation complex > component TON1 (3); Cell cycle organisation > cytokinesis > preprophase microtubule organization > TON1-TRM-PP2A (TTP) preprophase band formation complex > component TRM (5); Cell cycle organisation > cytokinesis > preprophase microtubule organization > TON1-TRM-PP2A (TTP) preprophase band formation complex > catalytic component PP2A-phosphatase (5); Cell cycle organisation > cytokinesis > preprophase microtubule organization > TON1-TRM-PP2A (TTP) preprophase band formation complex > scaffolding component PP2A-phosphatase (3); Cell cycle organisation > cytokinesis > preprophase microtubule organization > TON1-TRM-PP2A (TTP) preprophase band formation complex > PP2A-phosphatase regulatory component TON2/FASS (2)
